Regulon: glysoja_040366 targets
Species: Glycine soja
Database: PlantRegMap
Method: promoter motif matches that lie in conserved elements or pass the FunTFBS conservation filter

Targets with a functional binding site (FunTFBS) (184):
glysoja_000393, glysoja_000453, glysoja_000621, glysoja_000796, glysoja_000842, glysoja_001414, glysoja_001869, glysoja_001910, glysoja_002227, glysoja_002500, glysoja_002717, glysoja_002814, glysoja_002874, glysoja_003082, glysoja_003150, glysoja_003170, glysoja_003772, glysoja_003849, glysoja_003894, glysoja_004165, glysoja_004260, glysoja_004396, glysoja_004468, glysoja_004478, glysoja_004508,
glysoja_004509, glysoja_004526, glysoja_005260, glysoja_005493, glysoja_005899, glysoja_006116, glysoja_006344, glysoja_006454, glysoja_006558, glysoja_006619, glysoja_007297, glysoja_007403, glysoja_007631, glysoja_007659, glysoja_007874, glysoja_007959, glysoja_008027, glysoja_008251, glysoja_008602, glysoja_008614, glysoja_008680, glysoja_008920, glysoja_009094, glysoja_009296, glysoja_009846,
glysoja_010031, glysoja_011289, glysoja_011696, glysoja_011899, glysoja_012064, glysoja_012280, glysoja_012504, glysoja_012881, glysoja_014009, glysoja_014926, glysoja_014944, glysoja_015081, glysoja_015288, glysoja_015323, glysoja_015334, glysoja_015790, glysoja_015821, glysoja_016338, glysoja_016483, glysoja_016577, glysoja_016917, glysoja_017007, glysoja_017572, glysoja_017745, glysoja_018363,
glysoja_018402, glysoja_018562, glysoja_018728, glysoja_018965, glysoja_019000, glysoja_019022, glysoja_019312, glysoja_019443, glysoja_019528, glysoja_019663, glysoja_019679, glysoja_020083, glysoja_020144, glysoja_020198, glysoja_021022, glysoja_021062, glysoja_021238, glysoja_021248, glysoja_021542, glysoja_021831, glysoja_023473, glysoja_023586, glysoja_023587, glysoja_024204, glysoja_024425,
glysoja_024656, glysoja_025006, glysoja_025855, glysoja_025892, glysoja_026270, glysoja_026333, glysoja_026369, glysoja_026467, glysoja_027051, glysoja_027250, glysoja_027330, glysoja_028006, glysoja_028079, glysoja_028208, glysoja_028246, glysoja_028308, glysoja_028523, glysoja_028912, glysoja_028995, glysoja_029454, glysoja_029481, glysoja_029854, glysoja_030244, glysoja_030290, glysoja_030833,
glysoja_030872, glysoja_030899, glysoja_031489, glysoja_031517, glysoja_031519, glysoja_031756, glysoja_032090, glysoja_032539, glysoja_033090, glysoja_033193, glysoja_033408, glysoja_033426, glysoja_033468, glysoja_033570, glysoja_033844, glysoja_034191, glysoja_034597, glysoja_035111, glysoja_035272, glysoja_035882, glysoja_036394, glysoja_036439, glysoja_036499, glysoja_036603, glysoja_036745,
glysoja_037397, glysoja_037763, glysoja_037824, glysoja_038214, glysoja_038542, glysoja_038702, glysoja_039211, glysoja_039500, glysoja_039752, glysoja_039978, glysoja_039980, glysoja_040357, glysoja_040492, glysoja_041027, glysoja_041133, glysoja_041233, glysoja_041239, glysoja_041416, glysoja_041577, glysoja_041869, glysoja_041945, glysoja_042365, glysoja_042887, glysoja_043822, glysoja_044444,
glysoja_044688, glysoja_045054, glysoja_045268, glysoja_045735, glysoja_046897, glysoja_047604, glysoja_048915, glysoja_048954, glysoja_049652

Targets with a motif in a conserved element (491):
glysoja_000160, glysoja_000406, glysoja_000413, glysoja_000443, glysoja_000471, glysoja_000664, glysoja_000697, glysoja_000710, glysoja_000767, glysoja_000788, glysoja_000894, glysoja_000935, glysoja_001092, glysoja_001108, glysoja_001176, glysoja_001372, glysoja_001553, glysoja_001580, glysoja_001621, glysoja_001700, glysoja_001771, glysoja_001803, glysoja_002177, glysoja_002224, glysoja_002288,
glysoja_002360, glysoja_002460, glysoja_002539, glysoja_002562, glysoja_002563, glysoja_002629, glysoja_002659, glysoja_002701, glysoja_002742, glysoja_002827, glysoja_003087, glysoja_003089, glysoja_003116, glysoja_003128, glysoja_003129, glysoja_003180, glysoja_003234, glysoja_003266, glysoja_003295, glysoja_003326, glysoja_003344, glysoja_003350, glysoja_003363, glysoja_003377, glysoja_003398,
glysoja_003443, glysoja_003488, glysoja_003502, glysoja_003561, glysoja_003601, glysoja_003798, glysoja_003845, glysoja_003863, glysoja_003876, glysoja_003947, glysoja_004274, glysoja_004283, glysoja_004284, glysoja_004347, glysoja_004455, glysoja_004540, glysoja_004608, glysoja_004638, glysoja_005034, glysoja_005418, glysoja_005516, glysoja_005537, glysoja_005559, glysoja_005607, glysoja_005626,
glysoja_005627, glysoja_005638, glysoja_005705, glysoja_005788, glysoja_006020, glysoja_006553, glysoja_006684, glysoja_006688, glysoja_006804, glysoja_006812, glysoja_007249, glysoja_007354, glysoja_007391, glysoja_007456, glysoja_007495, glysoja_007598, glysoja_007626, glysoja_007639, glysoja_008188, glysoja_008256, glysoja_008398, glysoja_008451, glysoja_008468, glysoja_008701, glysoja_008740,
glysoja_008806, glysoja_008839, glysoja_008863, glysoja_009158, glysoja_009210, glysoja_009383, glysoja_009480, glysoja_009502, glysoja_009528, glysoja_009642, glysoja_009757, glysoja_009778, glysoja_009823, glysoja_009911, glysoja_010026, glysoja_010032, glysoja_010328, glysoja_010585, glysoja_010606, glysoja_010729, glysoja_010917, glysoja_010936, glysoja_011022, glysoja_011208, glysoja_011216,
glysoja_011410, glysoja_011421, glysoja_011422, glysoja_011558, glysoja_011707, glysoja_011751, glysoja_011784, glysoja_011808, glysoja_011841, glysoja_011886, glysoja_012032, glysoja_012122, glysoja_012133, glysoja_012303, glysoja_012467, glysoja_012986, glysoja_013097, glysoja_013374, glysoja_013636, glysoja_013690, glysoja_013821, glysoja_013830, glysoja_013833, glysoja_013846, glysoja_013858,
glysoja_013901, glysoja_013942, glysoja_014039, glysoja_014108, glysoja_014199, glysoja_014714, glysoja_014824, glysoja_014863, glysoja_014950, glysoja_015219, glysoja_015326, glysoja_015653, glysoja_015674, glysoja_015755, glysoja_015806, glysoja_015831, glysoja_015960, glysoja_016095, glysoja_016118, glysoja_016120, glysoja_016122, glysoja_016149, glysoja_016206, glysoja_016241, glysoja_016283,
glysoja_016288, glysoja_016298, glysoja_016308, glysoja_016399, glysoja_016510, glysoja_016635, glysoja_016691, glysoja_016882, glysoja_016983, glysoja_017295, glysoja_017366, glysoja_017630, glysoja_017634, glysoja_017689, glysoja_018003, glysoja_018056, glysoja_018382, glysoja_018435, glysoja_018572, glysoja_018592, glysoja_018675, glysoja_018756, glysoja_019135, glysoja_019145, glysoja_019152,
glysoja_019357, glysoja_019390, glysoja_019419, glysoja_019447, glysoja_019461, glysoja_019487, glysoja_019525, glysoja_019642, glysoja_019873, glysoja_019954, glysoja_020115, glysoja_020125, glysoja_020135, glysoja_020213, glysoja_020239, glysoja_020380, glysoja_020402, glysoja_020427, glysoja_020428, glysoja_020481, glysoja_020649, glysoja_020695, glysoja_020922, glysoja_020934, glysoja_020993,
glysoja_021039, glysoja_021095, glysoja_021120, glysoja_021275, glysoja_021315, glysoja_021371, glysoja_021460, glysoja_021569, glysoja_021577, glysoja_021702, glysoja_021890, glysoja_022399, glysoja_022400, glysoja_022443, glysoja_022677, glysoja_022766, glysoja_022809, glysoja_022810, glysoja_023162, glysoja_023254, glysoja_023288, glysoja_023413, glysoja_023462, glysoja_023682, glysoja_023840,
glysoja_023933, glysoja_023989, glysoja_024086, glysoja_024120, glysoja_024232, glysoja_024294, glysoja_024379, glysoja_024526, glysoja_024661, glysoja_024673, glysoja_024742, glysoja_024838, glysoja_024943, glysoja_025004, glysoja_025324, glysoja_025590, glysoja_025597, glysoja_025601, glysoja_025617, glysoja_025751, glysoja_025779, glysoja_025825, glysoja_025990, glysoja_026134, glysoja_026494,
glysoja_026563, glysoja_026565, glysoja_026589, glysoja_026590, glysoja_026762, glysoja_026788, glysoja_026806, glysoja_026865, glysoja_026945, glysoja_026984, glysoja_027146, glysoja_027170, glysoja_027188, glysoja_027189, glysoja_027410, glysoja_027415, glysoja_027483, glysoja_027487, glysoja_027533, glysoja_027630, glysoja_027783, glysoja_027974, glysoja_028046, glysoja_028086, glysoja_028178,
glysoja_028249, glysoja_028254, glysoja_028302, glysoja_028470, glysoja_028649, glysoja_028685, glysoja_028744, glysoja_028802, glysoja_028901, glysoja_028922, glysoja_028944, glysoja_029084, glysoja_029100, glysoja_029187, glysoja_029229, glysoja_029279, glysoja_029281, glysoja_029447, glysoja_029556, glysoja_029604, glysoja_029677, glysoja_029743, glysoja_029817, glysoja_029897, glysoja_030015,
glysoja_030133, glysoja_030157, glysoja_030250, glysoja_030465, glysoja_030476, glysoja_030482, glysoja_030618, glysoja_030653, glysoja_030667, glysoja_030763, glysoja_030882, glysoja_031143, glysoja_031180, glysoja_031219, glysoja_031370, glysoja_031406, glysoja_031431, glysoja_031439, glysoja_031476, glysoja_031497, glysoja_031710, glysoja_031760, glysoja_031873, glysoja_031961, glysoja_032511,
glysoja_032552, glysoja_032572, glysoja_032640, glysoja_032688, glysoja_032769, glysoja_032798, glysoja_032801, glysoja_032814, glysoja_033073, glysoja_033326, glysoja_033407, glysoja_033457, glysoja_033833, glysoja_034053, glysoja_034211, glysoja_034379, glysoja_034508, glysoja_034638, glysoja_034730, glysoja_034997, glysoja_035187, glysoja_035261, glysoja_035571, glysoja_035755, glysoja_035777,
glysoja_035786, glysoja_035892, glysoja_035893, glysoja_035908, glysoja_035954, glysoja_036378, glysoja_036524, glysoja_036553, glysoja_036662, glysoja_036687, glysoja_036920, glysoja_037081, glysoja_037149, glysoja_037225, glysoja_037368, glysoja_037554, glysoja_037589, glysoja_038015, glysoja_038120, glysoja_038163, glysoja_038223, glysoja_038664, glysoja_038667, glysoja_038721, glysoja_038892,
glysoja_038901, glysoja_039028, glysoja_039118, glysoja_039128, glysoja_039233, glysoja_039270, glysoja_039277, glysoja_039360, glysoja_039367, glysoja_039370, glysoja_039446, glysoja_039470, glysoja_039697, glysoja_039737, glysoja_039806, glysoja_039819, glysoja_040200, glysoja_041017, glysoja_041169, glysoja_041319, glysoja_041413, glysoja_041471, glysoja_041576, glysoja_041631, glysoja_041696,
glysoja_041811, glysoja_041851, glysoja_042006, glysoja_042174, glysoja_042249, glysoja_042254, glysoja_042420, glysoja_042712, glysoja_043007, glysoja_043182, glysoja_043472, glysoja_043559, glysoja_043564, glysoja_043619, glysoja_043656, glysoja_044050, glysoja_044506, glysoja_044531, glysoja_044737, glysoja_044825, glysoja_044851, glysoja_045031, glysoja_045090, glysoja_045119, glysoja_045338,
glysoja_045405, glysoja_045416, glysoja_045575, glysoja_045842, glysoja_045868, glysoja_046000, glysoja_046005, glysoja_046027, glysoja_046115, glysoja_046152, glysoja_046191, glysoja_046461, glysoja_046495, glysoja_046560, glysoja_046743, glysoja_046979, glysoja_047180, glysoja_047181, glysoja_047323, glysoja_047353, glysoja_047545, glysoja_047680, glysoja_047757, glysoja_047917, glysoja_047920,
glysoja_047987, glysoja_048011, glysoja_048626, glysoja_048672, glysoja_048727, glysoja_048830, glysoja_048835, glysoja_048873, glysoja_048945, glysoja_049079, glysoja_049159, glysoja_049325, glysoja_049326, glysoja_049328, glysoja_049669, glysoja_049994
